Butanoate metabolism in Planococcus halotolerans

Class: Lipid metabolism. Proteins placed by automatic annotation (unreviewed entries).

Other members. Genes: DP120_00505 (A0A365L606)
